Polyketide sugar unit biosynthesis - Aquipseudomonas campi
KEGG pathway pcam00523
Organism: Aquipseudomonas campi (Prokaryotes > Bacteria > other Gammaproteobacteria > Aquipseudomonas)
Genes are placed on KEGG's reference pathway by orthology. The organism may not use every step.
Class: Metabolism > Metabolism of terpenoids and polyketides

dTDP-L-Rha biosynthesis, Glc-1P => dTDP-L-Rha (module M00793, complete in this genome):
Step 1: D-Glucose 1-phosphate => dTDP-glucose. dTTP + D-Glucose 1-phosphate <=> Diphosphate + dTDP-glucose (R02328, EC 2.7.7.24). Catalysed by glucose-1-phosphate thymidylyltransferase: rfbA (HNE05_19450).
Step 2: dTDP-glucose => dTDP-4-oxo-6-deoxy-D-glucose. dTDP-glucose <=> dTDP-4-oxo-6-deoxy-D-glucose + H2O (R06513, EC 4.2.1.46). Catalysed by dTDP-glucose 4,6-dehydratase: rfbB (HNE05_19455), HNE05_08250.
Step 3: dTDP-4-oxo-6-deoxy-D-glucose <=> dTDP-4-dehydro-beta-L-rhamnose (R06514, EC 5.1.3.13). Catalysed by dTDP-4-dehydrorhamnose 3,5-epimerase: rfbC (HNE05_19445), HNE05_06640.
Step 4: dTDP-4-dehydro-beta-L-rhamnose => dTDP-L-rhamnose. dTDP-L-rhamnose + NADP+ <=> dTDP-4-dehydro-beta-L-rhamnose + NADPH + H+ (R02777, EC 1.1.1.133). Catalysed by dTDP-4-dehydrorhamnose reductase: rfbD (HNE05_19440), HNE05_00595.

Compounds on the reference map, across all species:
D-Glucose 1-phosphate; dTDP-4-dehydro-beta-L-rhamnose; dTDP-glucose; dTDP-6-deoxy-beta-L-talose; dTDP-L-rhamnose; dTDP-4-amino-4,6-dideoxy-D-glucose; dTDP-D-glucuronate; dTDP-3,4-dioxo-2,6-dideoxy-D-glucose; dTDP-D-fucose; dTDP-4-dimethylamino-4,6-dideoxy-5-C-methyl-D-allose; dTDP-4-oxo-5-C-methyl-L-rhamnose; dTDP-4-amino-4,6-dideoxy-5-C-methyl-D-allose; dTDP-4-oxo-6-deoxy-D-glucose; dTDP-3-oxo-6-deoxy-D-glucose; dTDP-3-oxo-4,6-dideoxy-D-glucose; dTDP-3-amino-3,4,6-trideoxy-D-glucose; dTDP-D-desosamine; dTDP-6-deoxy-D-allose; dTDP-3-methyl-4-oxo-2,6-dideoxy-L-allose; dTDP-L-mycarose; Maltol; dTDP-L-megosamine; dTDP-L-olivose; dTDP-L-oleandrose; dTDP-4-oxo-2,6-dideoxy-D-glucose; dTDP-3-amino-3,6-dideoxy-D-glucose; dTDP-4-oxo-6-deoxy-D-allose; dTDP-4-oxo-2,6-dideoxy-L-mannose; dTDP-4-oxo-2,6-dideoxy-D-allose; dTDP-D-mycaminose; dTDP-3-amino-2,3,6-trideoxy-4-keto-D-glucose; dTDP-5-dimethyl-L-lyxose; dTDP-3-oxo-2,6-dideoxy-D-glucose; dTDP-2,6-dideoxy-D-kanosamine; dTDP-D-angolosamine; dTDP-4-oxo-2,3,6-trideoxy-D-glucose; dTDP-4-amino-2,3,4,6-tetradeoxy-D-glucose; dTDP-D-forosamine; dTDP-3-methyl-4-oxo-2,6-dideoxy-D-glucose; dTDP-3-amino-3,6-dideoxy-alpha-D-galactopyranose; dTDP-3-dimethylamino-3,6-dideoxy-alpha-D-galactopyranose; dTDP-3-dehydro-6-deoxy-alpha-D-galactopyranose; dTDP-3-acetamido-3,6-dideoxy-alpha-D-galactopyranose; dTDP-alpha-D-fucofuranose; dTDP-3-O-methyl-4-oxo-2,6-dideoxy-L-mannose; dTDP-3-N,N-dimethylamino-2,3,6-trideoxy-4-keto-D-glucose; dTDP-3-N,N-dimethylamino-4-oxo-2,3,6-trideoxy-L-allose; dTDP-4-hydroxyamino-4,6-dideoxy-alpha-D-glucose; dTDP-4-deoxy-4-thio-alpha-D-digitoxose; dTDP-3-O-methyl-beta-L-rhamnose; dTDP-4-oxo-alpha-D-xylose; dTDP-4-oxo-2-deoxy-alpha-D-pentos-2-ene; dTDP-4-oxo-2-deoxy-beta-L-xylose; dTDP-4-amino-2,4-dideoxy-beta-L-xylose; dTDP-4-methylamino-2,4-dideoxy-beta-L-xylose; dTDP-4-ethylamino-3-O-methyl-2,4-dideoxy-L-threo-pentopyranose; dTDP-3-methyl-4-oxo-alpha-D-ribopyranose; dTDP-madurosamine

Modules complete in this genome:
- dTDP-L-Rha biosynthesis, Glc-1P => dTDP-L-Rha (M00793)

Related pathways:
- Novobiocin biosynthesis; Amino sugar and nucleotide sugar metabolism; Streptomycin biosynthesis
